A KEGG organism pathway
Organism: Molossus molossus (Pallas's mastiff bat) (Eukaryotes > Animals > Mammals > Chiroptera)
The steps and any description are KEGG's general ones. This genome's genes are matched to them by orthology.

Interactions and regulation (reference wiring, genes placed by orthology):
Key: -> activation, -| inhibition, => induced expression, =| repressed expression, --- binding, -+- dissociation, ..> indirect effect, -/- lost interaction, ... state change.
KRAS -> PIK3CA group (PIK3CA, PIK3CD, PIK3CB, PIK3R2, PIK3R1, 118626685 [PIK3R1_2_3]); BRAF/RAF1/ARAF; RALGDS/118630659 [RALGDS]
BRAF/RAF1/ARAF -> MAP2K1 (phosphorylation)
MAP2K1 -> MAPK1/MAPK3; MAPK9/MAPK8/MAPK10 (phosphorylation)
RALGDS/118630659 [RALGDS] -> RALA/RALB
RALA/RALB -> RALBP1; PLD1/PLD2
PLD1/PLD2 -> Phosphatidate
RALBP1 -| RAC1 group (RAC1, CDC42, RAC2, RAC3, 118638912 [CDC42])
Phosphatidylinositol-3,4,5-trisphosphate -> PIK3CA group; ARHGEF6; AKT1 group (AKT1, AKT2, AKT3, 118619617 [AKT])
ARHGEF6 -> RAC1/RAC2/RAC3
RAC1/RAC2/RAC3 -> NFKB1/RELA
AKT1 group -> CHUK/IKBKB/IKBKG (phosphorylation)
AKT1 group -| BAD; CASP9 (phosphorylation)
BAD -| BCL2L1
CHUK/IKBKB/IKBKG -> NFKB1/RELA
TGFA -> EGFR
EGFR --- ERBB2
EGF -> EGFR
the complex of ERBB2 + EGFR -> JAK1
the complex of ERBB2 + EGFR ..> PIK3CA group
PIK3CA group -> Phosphatidylinositol-3,4,5-trisphosphate
AKT1 group -> BCL2L1
AKT1 group ..> NFKB1/RELA
AKT1 group -> MTOR (phosphorylation)
MTOR -> RPS6KB2/RPS6KB1
NFKB1/RELA => VEGFA
JAK1 -> STAT3; STAT1 (phosphorylation)
STAT1 => VEGFA
STAT3 => VEGFA
118629860 [CDKN2A] -+- CDK4/CDK6 (missing interaction)
CDK4/CDK6 --- CCND1
TP53 -/- CDKN1A; GADD45B/GADD45A/GADD45G; BAX; BAK1; DDB2; POLK
the complex of CDK4/CDK6 + CCND1 phosphorylates RB1
RB1 -+- E2F1/E2F2/E2F3
TGFB1/TGFB2/TGFB3 -> the complex of TGFBR1 + TGFBR2
the complex of TGFBR1 + TGFBR2 -> SMAD2/SMAD3 (phosphorylation)
SMAD2/SMAD3 --- SMAD4
TGFBR1 --- TGFBR2
BRCA2 --- RAD51

Genes:
PIK3CA (118617106): phosphatidylinositol 4,5-bisphosphate 3-kinase catalytic subunit alpha isoform isoform X1 [K00922; EC 2.7.1.153]
PIK3CD (118626944): phosphatidylinositol 4,5-bisphosphate 3-kinase catalytic subunit delta isoform isoform X1 [K00922; EC 2.7.1.153]
PIK3CB (118632927): phosphatidylinositol 4,5-bisphosphate 3-kinase catalytic subunit beta isoform isoform X1 [K00922; EC 2.7.1.153]
PLD1 (118617100): phospholipase D1 isoform X1 [K01115; EC 3.1.4.4]
PLD2 (118633939): phospholipase D2 [K01115; EC 3.1.4.4]
CDK4 (118624208): cyclin-dependent kinase 4 isoform X1 [K02089; EC 2.7.11.22]
CDK6 (118620055): cyclin-dependent kinase 6 [K02091; EC 2.7.11.22]
BAD (118627989): bcl2-associated agonist of cell death [K02158]
BAX (118638701): apoptosis regulator BAX [K02159]
NFKB1 (118624789): nuclear factor NF-kappa-B p105 subunit isoform X1 [K02580]
PIK3R2 (118616460): phosphatidylinositol 3-kinase regulatory subunit beta [K02649]
118626685: phosphatidylinositol 3-kinase regulatory subunit gamma isoform X1 [K02649]
PIK3R1 (118642883): phosphatidylinositol 3-kinase regulatory subunit alpha isoform X1 [K02649]
POLK (118642579): DNA polymerase kappa isoform X1 [K03511; EC 2.7.7.7]
EGF (118634494): pro-epidermal growth factor isoform X1 [K04357]
EGFR (118620077): epidermal growth factor receptor [K04361; EC 2.7.10.1]
BRAF (118619570): serine/threonine-protein kinase B-raf isoform X1 [K04365; EC 2.7.11.1]
RAF1 (118633343): RAF proto-oncogene serine/threonine-protein kinase isoform X1 [K04366; EC 2.7.11.1]
MAP2K1 (118628434): dual specificity mitogen-activated protein kinase kinase 1 [K04368; EC 2.7.12.2]
MAPK1 (118640210): mitogen-activated protein kinase 1 [K04371; EC 2.7.11.24]
MAPK3 (118642307): mitogen-activated protein kinase 3 isoform X1 [K04371; EC 2.7.11.24]
TGFBR2 (118633307): TGF-beta receptor type-2 [K04388; EC 2.7.11.30]
RAC1 (118616519): ras-related C3 botulinum toxin substrate 1 [K04392]
CDC42 (118626070): cell division control protein 42 homolog [K04393]
118638912: LOW QUALITY PROTEIN: cell division control protein 42 homolog [K04393]
CASP9 (118626427): caspase-9 isoform X1 [K04399; EC 3.4.22.62]
GADD45B (118615490): growth arrest and DNA damage-inducible protein GADD45 beta [K04402]
GADD45A (118627118): growth arrest and DNA damage-inducible protein GADD45 alpha [K04402]
GADD45G (118643440): growth arrest and DNA damage-inducible protein GADD45 gamma [K04402]
MAPK9 (118615122): mitogen-activated protein kinase 9 isoform X1 [K04440; EC 2.7.11.24]
MAPK8 (118632456): mitogen-activated protein kinase 8 isoform X1 [K04440; EC 2.7.11.24]
MAPK10 (118642157): mitogen-activated protein kinase 10 isoform X1 [K04440; EC 2.7.11.24]
TP53 (118634552): cellular tumor antigen p53 isoform X1 [K04451]
118619617: LOW QUALITY PROTEIN: RAC-alpha serine/threonine-protein kinase-like [K04456; EC 2.7.11.1]
AKT1 (118630299): RAC-alpha serine/threonine-protein kinase [K04456; EC 2.7.11.1]
AKT2 (118638405): RAC-beta serine/threonine-protein kinase isoform X1 [K04456; EC 2.7.11.1]
AKT3 (118640620): RAC-gamma serine/threonine-protein kinase isoform X1 [K04456; EC 2.7.11.1]
CHUK (118632312): inhibitor of nuclear factor kappa-B kinase subunit alpha isoform X1 [K04467; EC 2.7.11.10]
RAD51 (118620381): DNA repair protein RAD51 homolog 1 isoform X1 [K04482]
SMAD2 (118618734): mothers against decapentaplegic homolog 2 isoform X1 [K04500]
SMAD4 (118618177): mothers against decapentaplegic homolog 4 isoform X1 [K04501]
CCND1 (118628257): G1/S-specific cyclin-D1 [K04503]
BCL2L1 (118618234): bcl-2-like protein 1 [K04570]
TGFBR1 (118629403): TGF-beta receptor type-1 [K04674; EC 2.7.11.30]
RPS6KB2 (118627654): ribosomal protein S6 kinase beta-2 isoform X1 [K04688; EC 2.7.11.1]
RPS6KB1 (118634239): ribosomal protein S6 kinase beta-1 isoform X1 [K04688; EC 2.7.11.1]
STAT3 (118634787): signal transducer and activator of transcription 3 isoform X1 [K04692]
RELA (118628367): transcription factor p65 [K04735]
ERBB2 (118633888): receptor tyrosine-protein kinase erbB-2 [K05083; EC 2.7.10.1]
VEGFA (118621078): vascular endothelial growth factor A isoform X1 [K05448]
ARHGEF6 (118635250): rho guanine nucleotide exchange factor 6 isoform X1 [K05729]
RB1 (118622512): retinoblastoma-associated protein isoform X1 [K06618]
E2F3 (118626466): transcription factor E2F3 isoform X1 [K06620]
118629860: cyclin-dependent kinase inhibitor 2A [K06621]
CDKN1A (118621843): cyclin-dependent kinase inhibitor 1 [K06625]
MTOR (118627075): serine/threonine-protein kinase mTOR isoform X1 [K07203; EC 2.7.11.1]
IKBKB (118622317): inhibitor of nuclear factor kappa-B kinase subunit beta isoform X1 [K07209; EC 2.7.11.10]
IKBKG (118635619): NF-kappa-B essential modulator isoform X1 [K07210]
KRAS (118624619): GTPase KRas isoform X1 [K07827]
RALA (118620141): ras-related protein Ral-A [K07834]
RALB (118625459): ras-related protein Ral-B [K07835]
RAC2 (118624097): ras-related C3 botulinum toxin substrate 2 [K07860]
RAC3 (118634237): ras-related C3 botulinum toxin substrate 3 isoform X1 [K07861]
RALGDS (118629545): ral guanine nucleotide dissociation stimulator isoform X1 [K08732]
118630659: ral guanine nucleotide dissociation stimulator-like [K08732]
RALBP1 (118618235): ralA-binding protein 1 isoform X1 [K08773]
TGFA (118630701): protransforming growth factor alpha isoform X1 [K08774]
BRCA2 (118623597): breast cancer type 2 susceptibility protein isoform X1 [K08775]
ARAF (118635666): serine/threonine-protein kinase A-Raf isoform X1 [K08845; EC 2.7.11.1]
E2F2 (118626004): transcription factor E2F2 isoform X1 [K09389]
DDB2 (118627554): DNA damage-binding protein 2 [K10140]
JAK1 (118626049): tyrosine-protein kinase JAK1 [K11217; EC 2.7.10.2]
STAT1 (118625659): signal transducer and activator of transcription 1-alpha/beta isoform X1 [K11220]
TGFB1 (118638486): transforming growth factor beta-1 proprotein [K13375]
TGFB2 (118640680): transforming growth factor beta-2 proprotein isoform X1 [K13376]
TGFB3 (118633354): transforming growth factor beta-3 proprotein [K13377]
BAK1 (118621850): bcl-2 homologous antagonist/killer [K14021]
E2F1 (118618748): transcription factor E2F1 [K17454]
SMAD3 (118638472): mothers against decapentaplegic homolog 3 [K23605]

Name of this pathway: Pancreatic cancer - Molossus molossus (Pallas's mastiff bat)
KEGG pathway mmf05212
Class: Human Diseases > Cancer: specific types
